A KEGG organism pathway
Organism: Brevundimonas intermedia (Prokaryotes > Bacteria > Alphaproteobacteria > Brevundimonas)
The steps and any description are KEGG's general ones. This genome's genes are matched to them by orthology.
Only part of this genome's gene assignments is listed here.

## Reactions
- D-Fructose 1,6-bisphosphate <=> D-Glyceraldehyde 3-phosphate. D-Fructose 1,6-bisphosphate <=> Glycerone phosphate + D-Glyceraldehyde 3-phosphate (R01068, EC 4.1.2.13). Catalysed by fructose-bisphosphate aldolase, class II: fba (ACETKC_03335).
- D-Glyceraldehyde 3-phosphate <=> Glycerone phosphate (R01015, EC 5.3.1.1). Catalysed by triosephosphate isomerase (TIM): tpiA (ACETKC_09665).
- D-Fructose 1-phosphate <=> Glycerone phosphate + D-Glyceraldehyde (R02568, EC 4.1.2.13). Catalysed by fructose-bisphosphate aldolase, class II: fba.
- L-Rhamnonate => 2-Dehydro-3-deoxy-L-rhamnonate. L-Rhamnonate <=> 2-Dehydro-3-deoxy-L-rhamnonate + H2O (R03774, EC 4.2.1.90). Catalysed by L-rhamnonate dehydratase: rhmD (ACETKC_04755).

The pathway described above: Fructose and mannose metabolism - Brevundimonas intermedia
KEGG pathway bir00051
Class: Metabolism > Carbohydrate metabolism
